Organism: Mizuhopecten yessoensis. Proteins placed by automatic annotation (unreviewed entries).

Other members. Genes: KP79_PYT22268 (A0A210QDI8)

Pathway: sulfur metabolism (energy metabolism) in Mizuhopecten yessoensis.
